# Selenocompound metabolism - Burkholderia territorii
KEGG pathway btei00450
Organism: Burkholderia territorii (Prokaryotes > Bacteria > Betaproteobacteria > Burkholderia)
The steps and any description are KEGG's general ones. This genome's genes are matched to them by orthology.
Class: Metabolism > Metabolism of other amino acids

[Reactions]
* Hydrogen selenide => Selenophosphoric acid. ATP + Hydrogen selenide + H2O <=> AMP + Selenophosphoric acid + Orthophosphate (R03595, EC 2.7.9.3). Catalysed by selenide, water dikinase: WS51_09705.
* L-Seryl-tRNA(Sec) + Selenophosphoric acid => L-Selenocysteinyl-tRNA(Sec). L-Seryl-tRNA(Sec) + Selenophosphoric acid <=> L-Selenocysteinyl-tRNA(Sec) + Orthophosphate (R08219, EC 2.9.1.1). Catalysed by L-seryl-tRNA(Ser) seleniumtransferase: WS51_03370.
* Selenate => Adenylyl selenate. ATP + Selenate <=> Diphosphate + Adenylyl selenate (R04929, EC 2.7.7.4). Catalysed by sulfate adenylyltransferase subunit 1: WS51_22625; sulfate adenylyltransferase subunit 2: WS51_22630.
* L-Selenocystathionine => Selenohomocysteine. L-Selenocystathionine + H2O <=> Selenohomocysteine + Ammonia + Pyruvate (R04941, EC 4.4.1.13). Catalysed by cysteine-S-conjugate beta-lyase: WS51_00325, WS51_19315.
* Selenohomocysteine => L-Selenomethionine. Selenohomocysteine + 5-Methyltetrahydropteroyltri-L-glutamate <=> L-Selenomethionine + Tetrahydropteroyltri-L-glutamate (R09365, EC 2.1.1.13, 2.1.1.14). Catalysed by 5-methyltetrahydrofolate--homocysteine methyltransferase: WS51_24920, WS51_24925; 5-methyltetrahydropteroyltriglutamate--homocysteine methyltransferase: WS51_09365.
* L-Selenomethionine => Selenomethionyl-tRNA(Met). ATP + L-Selenomethionine + tRNA(Met) <=> AMP + Diphosphate + Selenomethionyl-tRNA(Met) (R04773, EC 6.1.1.10). Catalysed by methionyl-tRNA synthetase: WS51_22450.
* Selenite => Hydrogen selenide. Hydrogen selenide + 3 NADP+ + 3 H2O <=> Selenite + 3 NADPH + 5 H+ (R03596, EC 1.8.1.9). Catalysed by thioredoxin reductase (NADPH): WS51_15075, WS51_30375.
* Methylselenic acid => Methaneselenol. 2 NADPH + 2 H+ + Methylselenic acid <=> 2 NADP+ + 2 H2O + Methaneselenol (R09372, EC 1.8.1.9). Catalysed by thioredoxin reductase (NADPH): WS51_15075, WS51_30375.
